L-leucine biosynthesis in Clostridium vincentii

Class: Amino-acid biosynthesis. Proteins placed by automatic annotation (unreviewed entries).

Sub-pathway: L-leucine from 3-methyl-2-oxobutanoate
Step 1 of 4: 2-isopropylmalate synthase (EC 2.3.3.13). Genes: leuA_2 (CLVI_05470, A0A2T0BJ70)
  3-methyl-2-oxobutanoate + acetyl-CoA + H2O = (2S)-2-isopropylmalate + CoA + H(+) [RHEA:21524]
Step 2 of 4: 3-isopropylmalate dehydratase (EC 4.2.1.33). Genes: dmdA (CLVI_08590, A0A2T0BI88), dmdB (CLVI_08600, A0A2T0BI92)
  (2R,3S)-3-isopropylmalate = (2S)-2-isopropylmalate [RHEA:32287]
Step 3 of 4: 3-isopropylmalate dehydrogenase (EC 1.1.1.85). Genes: leuB (CLVI_08610, A0A2T0BIC5)
  (2R,3S)-3-isopropylmalate + NAD(+) = 4-methyl-2-oxopentanoate + CO2 + NADH [RHEA:32271]
Step 4 of 4: branched-chain-amino-acid transaminase (EC 2.6.1.42). Genes: ilvE (CLVI_04290, A0A2T0BJS8)
  L-leucine + 2-oxoglutarate = 4-methyl-2-oxopentanoate + L-glutamate [RHEA:18321]
  L-isoleucine + 2-oxoglutarate = (S)-3-methyl-2-oxopentanoate + L-glutamate [RHEA:24801]
  L-valine + 2-oxoglutarate = 3-methyl-2-oxobutanoate + L-glutamate [RHEA:24813]
